Exopolysaccharide biosynthesis - Streptomyces reticuli
KEGG pathway srw00543
Organism: Streptomyces reticuli (Prokaryotes > Bacteria > Actinomycetota > Streptomyces)
The steps and any description are KEGG's general ones. This genome's genes are matched to them by orthology.
Class: Metabolism > Glycan biosynthesis and metabolism

Genes:
- TUE45_01256: putative glycosyl transferase [K03208]
- TUE45_01258: Putative acetyltransferase [K03818; EC 2.3.1.-]
- tagO (TUE45_04067): putative undecaprenyl-phosphate N-acetylglucosaminyl 1-phosphate transferase [K02851; EC 2.7.8.33, 2.7.8.35]
- wecA (TUE45_05841): Decaprenyl-phosphate N-acetylglucosaminephosphotransferase [K02851; EC 2.7.8.33, 2.7.8.35]
